Pantothenate and CoA biosynthesis - Candidatus Profftia tarda
KEGG pathway ptf00770
Organism: Candidatus Profftia tarda (Prokaryotes > Bacteria > Enterobacteria > Profftia)
The steps and any description are KEGG's general ones. This genome's genes are matched to them by orthology.
Only part of this genome's gene assignments is listed here.
Class: Metabolism > Metabolism of cofactors and vitamins

Coenzyme A biosynthesis, pantothenate => CoA (module M00120, partly present)
1) Pantothenate => D-4'-Phosphopantothenate. ATP + Pantothenate <=> ADP + D-4'-Phosphopantothenate (R03018, EC 2.7.1.33). Catalysed by type I pantothenate kinase: coaA (PROFFT_A_00710).
2) D-4'-Phosphopantothenate => (R)-4'-Phosphopantothenoyl-L-cysteine. Reaction R04230 or R04231.
3) (R)-4'-Phosphopantothenoyl-L-cysteine => Pantetheine 4'-phosphate. Reaction R03269.
4) Pantetheine 4'-phosphate <=> Dephospho-CoA. ATP + Pantetheine 4'-phosphate <=> Diphosphate + Dephospho-CoA (R03035, EC 2.7.7.3). Catalysed by pantetheine-phosphate adenylyltransferase: coaD (PROFFT_A_01210).
5) Dephospho-CoA => CoA. ATP + Dephospho-CoA <=> ADP + CoA (R00130, EC 2.7.1.24). Catalysed by dephospho-CoA kinase: coaE (PROFFT_A_01830).

Further reactions
  CoA + Apo-[acyl-carrier protein] => Acyl-carrier protein + Adenosine 3',5'-bisphosphate. CoA + Apo-[acyl-carrier protein] <=> Adenosine 3',5'-bisphosphate + Acyl-carrier protein (R01625, EC 2.7.8.7). Catalysed by holo-[acyl-carrier protein] synthase: acpS (PROFFT_A_00230).
  Pantetheine => Pantetheine 4'-phosphate. ATP + Pantetheine <=> ADP + Pantetheine 4'-phosphate (R02971, EC 2.7.1.33). Catalysed by type I pantothenate kinase: coaA.
  N-((R)-Pantothenoyl)-L-cysteine => (R)-4'-Phosphopantothenoyl-L-cysteine. ATP + N-((R)-Pantothenoyl)-L-cysteine <=> ADP + (R)-4'-Phosphopantothenoyl-L-cysteine (R04391, EC 2.7.1.33). Catalysed by type I pantothenate kinase: coaA.
